External stimuli response > toxic compounds > heavy metal
Asparagus officinalis, MapMan bin assignment (PLAZA 5.0)

Identifier: 26.7.1
Parent bin: External stimuli response > toxic compounds
Child terms with annotated genes: External stimuli response > toxic compounds > heavy metal > metallothionein (2)

External stimuli response > toxic compounds > heavy metal > metallothionein (2):
evm.TU.AsparagusV1_07.197.V1.1, evm.TU.AsparagusV1_08.3515.V1.1
